Gut microbiome atlas model msp_1326: Exchange and demand reactions
Organism: unclassified Mitsuokella (metagenomic species pangenome msp_1326)
135 reactions.

Boundary reactions, boundary, both ways: Cl-; Cu2+; Mg; Ca2+; H2O; Fe2+; fe3; L-Alanine; L-Arginine; L-Asparagine; L-Aspartate; L-Cysteine; L-Glutamate; L-Glutamine; L-Histidine; L-Isoleucine; L-Leucine; L-Lysine; L-Methionine; L-Phenylalanine; L-Threonine; L-Tryptophan; L-Tyrosine; L-Valine; Glycine; L-Proline; Mn2+; Co2+; Folate; H+; Zn2+; L-Serine.

Boundary reactions, boundary, enters the system: Sulfate; Phosphate; D-Glucose; Adenosine; AMP; Deoxyadenosine; Deoxycytidine; D-Ribose; Heme; HYXN; Inosine; LACT; L-Arabinose; Maltose; Niacin; Pyridoxal; Riboflavin; Sucrose; Thymidine; Thyminose; Uracil; Uridine; Nitrate; PAN; D-Fructose; D-Mannose; L-Rhamnose; beta D-Galactose; Starch; Melibiose; Sulfite.

Boundary reactions, boundary, leaves the system: NH3; Biomass; Butyrate; D-Lactate; Ethanol; Formate; L-Lactate; CO2; Acetate; Succinate; (S,S)-2,3-Butanediol; H2S; Acetaldehyde; Choline; Acetoacetate; Fumarate; indol; Isovaleric acid.

Boundary reactions, boundary, closed by default: Nitrite; O2; Allantoin; Amylotriose; BIOT; Cytidine; Cytosine; D-Alanine; Deoxyguanosine; Deoxyinosine; Deoxyuridine; GLUM; Glycerol; GSH; Guanine; Homocysteine; L-Inositol; Ornithine; PPi; XAN; 5'-Deoxyadenosine; Calomide; Cbl; Cys-Gly; Glycolaldehyde; Maltohexaose; Methanol; N-Acetyl-D-glucosamine; PM; Putrescine; Sorbitol; Spermidine; Thiamin; Adenine; Nicotinamide; 4-Hydroxybenzoate; D-Glutamate; N-Acetyl-D-mannosamine; Siroheme; Selenate; Menaquinone 7; 2-Demethylmenaquinone 8; Menaquinone 8; Ubiquinone-8; ABEE; Neu5Ac; Nicotinamide ribonucleotide; 1,2-Diacyl-sn-glycerol dioctadecanoyl; Linolenate; Amylose; Linoleate; Melitose; H2O2; NO.